Organism: Eubacterium minutum ATCC 700079, genome GCA_003433295.1 (Clostridia); 1 of 33 orthologous groups of one pathway present.

- Rpl7Ae, Ribosomal protein L7Ae (RNA K-turn-binding protein) (COG1358): AXF21_06775 (ASS41595.1, 110 aa)
Not found in this genome: RPP1A (COG2058), RPL13 (COG4352), RPL14A (COG2163), RPL15A (COG1632), RPL18A (COG1727), RPL19A (COG2147), RPL20A (COG2157), RPL21A (COG2139), RPL24A (COG2075), RPL30E (COG1911), RPL31A (COG2097), Rpl32e (COG1717), RPL34A (COG2174), Rpl35A (COG2451), RPL43A (COG1997), RPL37A (COG2126), RPL39 (COG2167), RPL40A (COG1552), RPL42A (COG1631), RPS3A (COG1890), RPS4A (COG1471), RPS6A (COG2125), RPS8A (COG2007), RPS17A (COG1383), RPS19A (COG2238), RPS24A (COG2004), RPS25 (COG4901), RPS26B (COG4830), RPS27ae (COG1998), RPS27A (COG2051), RPS28A (COG2053), RPS30 (COG4919)

Pathway or system: Archaeal ribosomal proteins.
